One subsystem of EMBL GEMs Vibrio scophthalmi VS 12, a genome-scale metabolic model of Vibrio scophthalmi VS 12: 21 reactions and 29 genes.
The model file names no subsystems; reactions are grouped by the subsystem or pathway that their identifiers have in BiGG, VMH, KEGG or MetaCyc, so a group may be only a fragment of its pathway.

- D-Glycerate 2-phosphate ⇌ H2O + Phosphoenolpyruvate in the cytosol. Enolase (EC 4.2.1.11), encoded by eno.
- ADP + H+ + Phosphoenolpyruvate → ATP + Pyruvate in the cytosol. Pyruvate kinase (EC 2.7.1.40), encoded by WP_005595966.1 or pykF or WP_065431594.1.
- CoA + NAD+ + Pyruvate → Acetyl-CoA + CO2 + NADH in the cytosol. Pyruvate dehydrogenase (EC 2.3.1.12), encoded by aceE and lpdA and WP_065429816.1.
- Beta D glucose 6 phosphate ⇌ D-Fructose 6-phosphate in the cytosol. Glucose 6 phosphate isomerase (EC 5.3.1.9), no gene assigned.
- ATP + D-Fructose 6-phosphate → ADP + D-Fructose 1,6-bisphosphate + H+ in the cytosol. Phosphofructokinase (EC 2.7.1.11), encoded by WP_065431030.1.
- D-Fructose 1,6-bisphosphate ⇌ Dihydroxyacetone phosphate + Glyceraldehyde 3-phosphate in the cytosol. Fructose-bisphosphate aldolase (EC 4.1.2.13), encoded by WP_065430991.1.
- Dihydroxyacetone phosphate ⇌ Glyceraldehyde 3-phosphate in the cytosol. Triose-phosphate isomerase (EC 5.3.1.1), encoded by tpiA.
- Glyceraldehyde 3-phosphate + NAD+ + Phosphate ⇌ 3-Phospho-D-glyceroyl phosphate + H+ + NADH in the cytosol. Glyceraldehyde-3-phosphate dehydrogenase (EC 1.2.1.59), encoded by gap or WP_065429527.1 or WP_065431488.1.
- 3-Phospho-D-glyceroyl phosphate + H+ + NADPH → Glyceraldehyde 3-phosphate + NADP+ + Phosphate in the cytosol. Glyceraldehyde-3-phosphate dehydrogenase (NAD(P)+) (phosphorylating) (EC 1.2.1.59), encoded by WP_065429527.1.
- 3-Phospho-D-glycerate + ATP ⇌ 3-Phospho-D-glyceroyl phosphate + ADP in the cytosol. Phosphoglycerate kinase (EC 2.7.2.3), encoded by WP_009387332.1.
- D-Fructose 1,6-bisphosphate + H2O → D-Fructose 6-phosphate + Phosphate in the cytosol. Fructose-bisphosphatase (EC 3.1.3.11), encoded by WP_009386425.1 or WP_065431002.1.
- D-Glucose 6-phosphate ⇌ D-Fructose 6-phosphate in the cytosol. Glucose-6-phosphate isomerase (EC 5.3.1.9), encoded by pgi.
- D-Glycerate 2-phosphate ⇌ 3-Phospho-D-glycerate in the cytosol. Phosphoglycerate mutase (EC 5.4.2.12), encoded by RJD38_RS00640 or gpmM.
- D-Glucose 6-phosphate + H2O → D-Glucose + Phosphate in the cytosol. Glucose-6-phosphate phosphatase (EC 3.1.3.9), encoded by WP_065432056.1.
- ATP + D-Glucose → ADP + D-Glucose 6-phosphate + H+ in the cytosol. Hexokinase (D-glucose:ATP) (EC 2.7.1.2), encoded by nagC or WP_009387213.1.
- Glycogen → Branching glycogen in the cytosol. 1,4-alpha-glucan branching enzyme (glycogen -> bglycogen) (EC 2.4.1.18), encoded by WP_065431173.1.
- Branching glycogen + Phosphate → D-Glucose 1-phosphate in the cytosol. Glycogen phosphorylase (EC 2.4.1.1), encoded by WP_065431175.1.
- ATP + D-Glucose 1-phosphate + H+ → ADPglucose + Diphosphate in the cytosol. Glucose-1-phosphate adenylyltransferase (EC 2.7.7.27), encoded by WP_065430668.1 or WP_065431713.1.
- ADPglucose → ADP + Glycogen + H+ in the cytosol. Glycogen synthase (ADPGlc) (EC 2.4.1.21), encoded by WP_065430416.1 or WP_065430667.1.
- Glycogen + Phosphate → D-Glucose 1-phosphate in the cytosol. Glycogen phosphorylase, encoded by WP_065431173.1 or WP_065431175.1.
- Branching glycogen → Glycogen in the cytosol. Glycogen debranching enzyme (bglycogen -> glycogen) (EC 2.4.1.18), encoded by glgX.

Subsystem: Glycolysis / Gluconeogenesis